LPS lipid A biosynthesis in Brachybacterium muris UCD-AY4

Class: Bacterial outer membrane biogenesis. Proteins placed by automatic annotation (unreviewed entries).

Member: UDP-N-acetylglucosamine diphosphorylase (EC 2.7.7.23); glucosamine-1-phosphate N-acetyltransferase (EC 2.3.1.157). Genes: glmU (D641_0112460, A0A022KRR3)
  N-acetyl-alpha-D-glucosamine 1-phosphate + UTP + H(+) = UDP-N-acetyl-alpha-D-glucosamine + diphosphate [RHEA:13509]
  alpha-D-glucosamine 1-phosphate + acetyl-CoA = N-acetyl-alpha-D-glucosamine 1-phosphate + CoA + H(+) [RHEA:13725]
